Organism: Halorhodospira halochloris. Proteins placed by automatic annotation (unreviewed entries).

Member: ferredoxin:protochlorophyllide reductase (ATP-dependent) (EC 1.3.7.7). Genes: bchB (HH1059_06070, A0A0X8XBY0), bchN (HH1059_06060, A0A120MZQ1), bchL (HH1059_06090, A0A120MZQ4)
  chlorophyllide a + oxidized 2[4Fe-4S]-[ferredoxin] + 2 ADP + 2 phosphate = protochlorophyllide a + reduced 2[4Fe-4S]-[ferredoxin] + 2 ATP + 2 H2O [RHEA:28202]

Pathway: bacteriochlorophyll biosynthesis (light-independent) (porphyrin-containing compound metabolism) in Halorhodospira halochloris.
